Organism: Yoonia rosea. Proteins placed by automatic annotation (unreviewed entries).

Sub-pathway: lipid IV(A) from (3R)-3-hydroxytetradecanoyl-[acyl-carrier-protein] and UDP-N-acetyl-alpha-D-glucosamine
Step 2 of 6: UDP-3-O-acyl-N-acetylglucosamine deacetylase (EC 3.5.1.108). Genes: lpxC (SAMN05421665_0183, A0A1R3WC00)
  a UDP-3-O-[(3R)-3-hydroxyacyl]-N-acetyl-alpha-D-glucosamine + H2O = a UDP-3-O-[(3R)-3-hydroxyacyl]-alpha-D-glucosamine + acetate [RHEA:67816]
Step 6 of 6: tetraacyldisaccharide 4'-kinase (EC 2.7.1.130). Genes: lpxK (SAMN05421665_2451, A0A1R3X9A6)
  a lipid A disaccharide + ATP = a lipid IVA + ADP + H(+) [RHEA:67840]

Pathway: lipid IV(A) biosynthesis (glycolipid biosynthesis) in Yoonia rosea.
